# Methane metabolism - Bartonella alsatica
KEGG pathway bals00680
Organism: Bartonella alsatica (Prokaryotes > Bacteria > Alphaproteobacteria > Bartonella)
Genes are placed on KEGG's reference pathway by orthology. The organism may not use every step.
Class: Metabolism > Energy metabolism

Reactions
  Glycine => L-Serine. 5,10-Methylenetetrahydrofolate + Glycine + H2O <=> Tetrahydrofolate + L-Serine (R00945, EC 2.1.2.1). Catalysed by glycine hydroxymethyltransferase: HWV54_00005.
  2-Phospho-D-glycerate <=> Phosphoenolpyruvate. 2-Phospho-D-glycerate <=> Phosphoenolpyruvate + H2O (R00658, EC 4.2.1.11). Catalysed by enolase 1/2/3: eno (HWV54_06300).
  Oxaloacetate => (S)-Malate. (S)-Malate + NAD+ <=> Oxaloacetate + NADH + H+ (R00342, EC 1.1.1.37). Catalysed by malate dehydrogenase: mdh (HWV54_03890).
  Acetate <=> Acetyl-CoA. ATP + Acetate + CoA <=> AMP + Diphosphate + Acetyl-CoA (R00235, EC 6.2.1.1). Catalysed by acetyl-CoA synthetase: acs (HWV54_03380).
  (2R)-3-Sulfolactate => 3-Sulfopyruvate. (2R)-3-Sulfolactate + NAD+ <=> 3-Sulfopyruvate + NADH + H+ (R07136, EC 1.1.1.37). Catalysed by malate dehydrogenase: mdh.
  Glycerone phosphate <=> D-Fructose 1,6-bisphosphate. D-Fructose 1,6-bisphosphate <=> Glycerone phosphate + D-Glyceraldehyde 3-phosphate (R01068, EC 4.1.2.13). Catalysed by fructose-bisphosphate aldolase, class I: HWV54_03195.
  D-Fructose 1,6-bisphosphate => D-Fructose 6-phosphate. D-Fructose 1,6-bisphosphate + H2O <=> D-Fructose 6-phosphate + Orthophosphate (R00762, EC 3.1.3.11). Catalysed by fructose-1,6-bisphosphatase II / sedoheptulose-1,7-bisphosphatase: glpX (HWV54_00790).
  3-Phosphonooxypyruvate => O-Phospho-L-serine. O-Phospho-L-serine + 2-Oxoglutarate <=> 3-Phosphonooxypyruvate + L-Glutamate (R04173, EC 2.6.1.52). Catalysed by phosphoserine aminotransferase: HWV54_05345.
  L-Serine => 5,10-Methylenetetrahydromethanopterin. L-Serine + 5,6,7,8-Tetrahydromethanopterin <=> 5,10-Methylenetetrahydromethanopterin + Glycine + H2O (R09099, EC 2.1.2.1). Catalysed by glycine hydroxymethyltransferase: HWV54_00005.
  2-Phospho-D-glycerate <=> 3-Phospho-D-glycerate (R01518, EC 5.4.2.11). Catalysed by 2,3-bisphosphoglycerate-dependent phosphoglycerate mutase: HWV54_01970.
